# RNA biosynthesis > DNA-dependent RNA polymerase (Pol) complexes > Pol I-V shared regulatory components > subunit 10

Organism: Trifolium pratense
Source: MapMan bin assignment (PLAZA 5.0)

Genes assigned to this bin (2):
- TPR.G17155
- TPR.G30065

Identifier: 15.1.6.8
Parent bin: RNA biosynthesis > DNA-dependent RNA polymerase (Pol) complexes > Pol I-V shared regulatory components
